Organism: Asparagus officinalis
Source: MapMan bin assignment (PLAZA 5.0)

Genes assigned to this bin (1):
- evm.TU.AsparagusV1_08.1043.V1.1

MapMan bin: RNA processing > organelle machinery > RNA modification > C-to-U RNA editing > PPR-type RNA editing factor activities > RNA editing factor (SLO1)
Identifier: 16.11.3.3.4.1
Parent bin: RNA processing > organelle machinery > RNA modification > C-to-U RNA editing > PPR-type RNA editing factor activities
